NAD(+) biosynthesis in Halorubrum halodurans

Class: Cofactor biosynthesis. Proteins placed by automatic annotation (unreviewed entries).

Sub-pathway: NAD(+) from deamido-NAD(+) (ammonia route)
Step 1 of 1: NAD(+) synthase (EC 6.3.1.5). Genes: nadE (DJ70_11495, A0A256IGG1), DJ70_06690 (A0A256IKK8)
  deamido-NAD(+) + NH4(+) + ATP = AMP + diphosphate + NAD(+) + H(+) [RHEA:21188]

Sub-pathway: NAD(+) from nicotinamide D-ribonucleotide
Step 1 of 1: nicotinamide-nucleotide adenylyltransferase (EC 2.7.7.1). Genes: DJ70_09840 (A0A256IIH5)
  beta-nicotinamide D-ribonucleotide + ATP + H(+) = diphosphate + NAD(+) [RHEA:21360]

Sub-pathway: quinolinate from L-kynurenine
Step 2 of 3: kynureninase (EC 3.7.1.3). Genes: DJ70_11150 (A0A256IGH6)
  3-hydroxy-L-kynurenine + H2O = 3-hydroxyanthranilate + L-alanine + H(+) [RHEA:25143]
  L-kynurenine + H2O = anthranilate + L-alanine + H(+) [RHEA:16813]

Not placed at a step:
Other members. Genes: DJ70_15900 (A0A256IAQ9)
